# Chromatin organisation > chromatin structure > DNA wrapping > histone (H4)

Organism: Daucus carota
Source: MapMan bin assignment (PLAZA 5.0)

Genes assigned to this bin (12):
DCAR_005985, DCAR_005990, DCAR_005993, DCAR_005995, DCAR_014701, DCAR_014841, DCAR_015580, DCAR_017881, DCAR_018865, DCAR_018896, DCAR_027651, DCAR_027657

Identifier: 12.1.1.4
Parent bin: Chromatin organisation > chromatin structure > DNA wrapping
